1,2-propanediol degradation in Pediococcus claussenii ATCC BAA-344

Class: Polyol metabolism. Proteins placed by automatic annotation (unreviewed entries).

Member: phosphate propanoyltransferase (EC 2.3.1.222). Genes: pduL (PECL_1375, G8PEJ2)
  propanoyl-CoA + phosphate = propanoyl phosphate + CoA [RHEA:28046]
